# RNA biosynthesis > RNA polymerase III-dependent transcription > TFIIIe transcription factor complex > component RPC82

Organism: Oropetium thomaeum
Source: MapMan bin assignment (PLAZA 5.0)

Genes assigned to this bin (1):
- Ot_Chr3_g11601

Identifier: 15.4.5.1
Parent bin: RNA biosynthesis > RNA polymerase III-dependent transcription > TFIIIe transcription factor complex
